AGORA2 Lactobacillus gasseri MV 22: NAD metabolism
Organism: Lactobacillus gasseri MV 22
8 reactions and 10 genes.
Reactions are grouped by the subsystem they have in other AGORA2 strains.

- ATP + NAD+ → ADP + H+ + NADP+ in the cytoplasm. NAD Kinase (EC 2.7.1.23), encoded by Lactobacillus_gasseri_MV_22__.RAST.CDS.485.
- dTTP + NAD+ → dTDP + H+ + NADP+ in the cytoplasm. NAD kinase (dTTP) (EC 2.7.1.23), encoded by Lactobacillus_gasseri_MV_22__.RAST.CDS.485.
- H2O + Nicotinamide → Nicotinate + Ammonium in the cytoplasm. nicotinamidase (EC 3.5.1.19), encoded by Lactobacillus_gasseri_MV_22__.RAST.CDS.2196 or Lactobacillus_gasseri_MV_22__.RAST.CDS.773.
- H+ + Nicotinate + 5-Phospho-alpha-D-ribose 1-diphosphate → Nicotinate D-ribonucleotide + Diphosphate in the cytoplasm. NAPRTase (EC 2.4.2.11), encoded by Lactobacillus_gasseri_MV_22__.RAST.CDS.330 or Lactobacillus_gasseri_MV_22__.RAST.CDS.2198 or Lactobacillus_gasseri_MV_22__.RAST.CDS.2199 or Lactobacillus_gasseri_MV_22__.RAST.CDS.2197.
- ATP + H+ + Nicotinate D-ribonucleotide → Deamino-NAD+ + Diphosphate in the cytoplasm. Nicotinate-Nucleotide Adenylyltransferase (EC 2.7.7.1, 2.7.7.18), encoded by Lactobacillus_gasseri_MV_22__.RAST.CDS.433.
- ATP + Deamino-NAD+ + Ammonium → AMP + H+ + NAD+ + Diphosphate in the cytoplasm. NAD synthase (nh3) (EC 6.3.1.5, 6.3.5.1), encoded by Lactobacillus_gasseri_MV_22__.RAST.CDS.331.
- 5,6-Dimethylbenzimidazole + Nicotinate D-ribonucleotide → N1-(5-Phospho-alpha-D-ribosyl)-5,6-dimethylbenzimidazole + H+ + Nicotinate in the cytoplasm. Nicotinate-nucleotide dimethylbenzimidazole phosphoribosyltransferase (EC 2.4.2.21), no gene assigned.
- H2O + Nicotinate D-ribonucleotide → Nicotinate D-ribonucleoside + phosphate in the cytoplasm. Nicotinate D-Ribonucleotide Phosphohydrolase (EC 3.1.3.-, 3.1.3.5), encoded by Lactobacillus_gasseri_MV_22__.RAST.CDS.792.

Genes: Lactobacillus_gasseri_MV_22__.RAST.CDS.485, Lactobacillus_gasseri_MV_22__.RAST.CDS.331, Lactobacillus_gasseri_MV_22__.RAST.CDS.330, Lactobacillus_gasseri_MV_22__.RAST.CDS.2198, Lactobacillus_gasseri_MV_22__.RAST.CDS.2199, Lactobacillus_gasseri_MV_22__.RAST.CDS.2197, Lactobacillus_gasseri_MV_22__.RAST.CDS.2196, Lactobacillus_gasseri_MV_22__.RAST.CDS.773, Lactobacillus_gasseri_MV_22__.RAST.CDS.433, Lactobacillus_gasseri_MV_22__.RAST.CDS.792